Organism: Marinobacter vinifirmus. Proteins placed by automatic annotation (unreviewed entries).

Sub-pathway: 1-deoxy-D-xylulose 5-phosphate from D-glyceraldehyde 3-phosphate and pyruvate
Step 1 of 1: 1-deoxy-D-xylulose-5-phosphate synthase (EC 2.2.1.7). Genes: dxs (B9Q17_15740, A0A7Z1DUZ4)
  D-glyceraldehyde 3-phosphate + pyruvate + H(+) = 1-deoxy-D-xylulose 5-phosphate + CO2 [RHEA:12605]

Pathway: 1-deoxy-D-xylulose 5-phosphate biosynthesis (metabolic intermediate biosynthesis) in Marinobacter vinifirmus.
